Organism: Physcomitrium patens
Source: MapMan bin assignment (MapMan 3, cosmoss V1.6)

Genes assigned to this bin (2):
- Pp1s495_13V6.1
- Pp1s68_264V6.1

MapMan bin: lipid metabolism > FA desaturation > desaturase
Identifier: 11.2.1
Parent bin: lipid metabolism > FA desaturation
